A KEGG organism pathway
Organism: Shinella zoogloeoides (Prokaryotes > Bacteria > Alphaproteobacteria > Shinella)
Derived from the reference map by orthology, which does not show that the pathway is active here.

[Reaction sequence 1 (genes listed for only part of it)]
1) L-Aspartate => 4-Phospho-L-aspartate. ATP + L-Aspartate <=> ADP + 4-Phospho-L-aspartate (R00480, EC 2.7.2.4). Catalysed by aspartate kinase: K8M09_15090.
2) 4-Phospho-L-aspartate => L-Aspartate 4-semialdehyde. L-Aspartate 4-semialdehyde + Orthophosphate + NADP+ <=> 4-Phospho-L-aspartate + NADPH + H+ (R02291, EC 1.2.1.11). Catalysed by aspartate-semialdehyde dehydrogenase: K8M09_17175.
3) L-Aspartate 4-semialdehyde <=> L-Homoserine. L-Homoserine + NAD+ <=> L-Aspartate 4-semialdehyde + NADH + H+ (R01773, EC 1.1.1.3). Catalysed by homoserine dehydrogenase: K8M09_07480. Alternatively: L-Homoserine + NADP+ <=> L-Aspartate 4-semialdehyde + NADPH + H+ (R01775, EC 1.1.1.3). Catalysed by homoserine dehydrogenase: K8M09_07480.
4) L-Homoserine <=> O-Succinyl-L-homoserine. Succinyl-CoA + L-Homoserine <=> CoA + O-Succinyl-L-homoserine (R01777, EC 2.3.1.46). Catalysed by homoserine O-succinyltransferase/O-acetyltransferase: metA (K8M09_16420).
5) O-Succinyl-L-homoserine => L-Cystathionine. O-Succinyl-L-homoserine + L-Cysteine <=> L-Cystathionine + Succinate (R03260, EC 2.5.1.48). Catalysed by cystathionine gamma-synthase: metB (K8M09_18840).
6) From the product of step 3: L-Homoserine => O-Phospho-L-homoserine. Reaction R01771. No gene is listed for this step.
7) O-Phospho-L-homoserine => L-Cystathionine. Reaction R13363. No gene is listed for this step.
8) L-Cystathionine => L-Homocysteine. L-Cystathionine + H2O <=> L-Homocysteine + Ammonia + Pyruvate (R01286, EC 4.4.1.13). Catalysed by cysteine-S-conjugate beta-lyase: K8M09_08355.
9) L-Homocysteine => L-Methionine. 5-Methyltetrahydrofolate + L-Homocysteine <=> Tetrahydrofolate + L-Methionine (R00946, EC 2.1.1.13). Catalysed by 5-methyltetrahydrofolate--homocysteine methyltransferase: bmt (K8M09_09665), K8M09_09755, metH (K8M09_16525).

[Reaction sequence 2]
1) L-Serine <=> O-Acetyl-L-serine. L-Serine + Acetyl-CoA <=> O-Acetyl-L-serine + CoA (R00586, EC 2.3.1.30). Catalysed by serine O-acetyltransferase: cysE (K8M09_08335).
2) O-Acetyl-L-serine + Hydrogen sulfide => L-Cysteine. O-Acetyl-L-serine + Hydrogen sulfide <=> L-Cysteine + Acetate (R00897, EC 2.5.1.47). Catalysed by cysteine synthase: K8M09_06990, cysK (K8M09_19550).

[Reaction sequence 3 (genes listed for only part of it)]
1) L-Methionine => S-Adenosyl-L-methionine. Orthophosphate + Diphosphate + S-Adenosyl-L-methionine <=> ATP + L-Methionine + H2O (R00177, EC 2.5.1.6). Catalysed by S-adenosylmethionine synthetase: metK (K8M09_00210).
2) S-Adenosyl-L-methionine => S-Adenosyl-L-homocysteine. S-Adenosyl-L-methionine + DNA cytosine <=> S-Adenosyl-L-homocysteine + 5-Methylcytosine in DNA (R04858, EC 2.1.1.37). Catalysed by DNA (cytosine-5)-methyltransferase 1: dcm (K8M09_00395).
3) S-Adenosyl-L-homocysteine => L-Homocysteine. S-Adenosyl-L-homocysteine + H2O <=> Adenosine + L-Homocysteine (R00192, EC 3.13.2.1). Catalysed by adenosylhomocysteinase: ahcY (K8M09_17490).
4) L-Serine + L-Homocysteine => L-Cystathionine. Reaction R01290. No gene is listed for this step.

[Further reactions]
  5'-Methylthioadenosine => 5-Methylthio-D-ribose. 5'-Methylthioadenosine + H2O <=> Adenine + 5-Methylthio-D-ribose (R01401, EC 3.2.2.9). Catalysed by adenosylhomocysteine nucleosidase: K8M09_19430.
  5'-Methylthioadenosine => S-Methyl-5-thio-D-ribose 1-phosphate. 5'-Methylthioadenosine + Orthophosphate <=> Adenine + S-Methyl-5-thio-D-ribose 1-phosphate (R01402, EC 2.4.2.28). Catalysed by purine-nucleoside/S-methyl-5'-thioadenosine phosphorylase / adenosine deaminase: pgeF (K8M09_11510).
  4-Methylthio-2-oxobutanoic acid => L-Methionine. 4-Methylthio-2-oxobutanoic acid + L-Glutamate <=> L-Methionine + 2-Oxoglutarate (R07396, EC 2.6.1.57). Catalysed by aromatic-amino-acid transaminase: K8M09_19090.
  S-Adenosyl-L-homocysteine => S-Ribosyl-L-homocysteine. S-Adenosyl-L-homocysteine + H2O <=> S-Ribosyl-L-homocysteine + Adenine (R00194, EC 3.2.2.9). Catalysed by adenosylhomocysteine nucleosidase: K8M09_19430.
  Methanethiol => L-Methionine. O-Acetyl-L-homoserine + Methanethiol <=> L-Methionine + Acetate (R00651, EC 2.5.1.49). Catalysed by O-acetylhomoserine (thiol)-lyase: K8M09_06060.
  S-Adenosyl-L-methionine => N-Acyl-L-homoserine lactone + 5'-Methylthioadenosine. Acyl-[acyl-carrier protein] + S-Adenosyl-L-methionine <=> Acyl-carrier protein + 5'-Methylthioadenosine + N-Acyl-L-homoserine lactone (R08940, EC 2.3.1.184). Catalysed by acyl homoserine lactone synthase: K8M09_22825.
  S-Methyl-5-thio-D-ribulose 1-phosphate <=> S-Methyl-1-thio-D-xylulose 5-phosphate (R12718, EC 5.3.3.23). Catalysed by S-methyl-5-thioribulose 1-phosphate isomerase: K8M09_22355.
  L-Homoserine => O-Acetyl-L-homoserine. Acetyl-CoA + L-Homoserine <=> CoA + O-Acetyl-L-homoserine (R01776, EC 2.3.1.31). Catalysed by homoserine O-succinyltransferase/O-acetyltransferase: metA.
  O-Acetyl-L-homoserine => L-Homocysteine. O-Acetyl-L-homoserine + Hydrogen sulfide <=> L-Homocysteine + Acetate (R01287, EC 2.5.1.49). Catalysed by O-acetylhomoserine (thiol)-lyase: K8M09_06060.
  O-Acetyl-L-homoserine => L-Homocysteine. O-Acetyl-L-homoserine + Thiosulfate + Thioredoxin + H+ <=> L-Homocysteine + Sulfite + Thioredoxin disulfide + Acetate (R02026). Catalysed by cystathionine gamma-synthase: metB; O-acetylhomoserine (thiol)-lyase: K8M09_06060.
  O-Acetyl-L-homoserine => L-Cystathionine. O-Acetyl-L-homoserine + L-Cysteine <=> L-Cystathionine + Acetate (R03217, EC 2.5.1.48). Catalysed by cystathionine gamma-synthase: metB.
  O-Succinyl-L-homoserine => 2-Oxobutanoate. O-Succinyl-L-homoserine + H2O <=> 2-Oxobutanoate + Succinate + Ammonia (R00999, EC 2.5.1.48). Catalysed by cystathionine gamma-synthase: metB.
  2-Oxobutanoate <=> (S)-2-Aminobutanoate. (S)-2-Aminobutanoate + 2-Oxoglutarate <=> 2-Oxobutanoate + L-Glutamate (R10991, EC 2.6.1.42). Catalysed by branched-chain amino acid aminotransferase: K8M09_04315.
  (S)-2-Aminobutanoate => gamma-L-Glutamyl-L-2-aminobutyrate. ATP + L-Glutamate + (S)-2-Aminobutanoate <=> ADP + Orthophosphate + gamma-L-Glutamyl-L-2-aminobutyrate (R10993, EC 6.3.2.2). Catalysed by glutamate---cysteine ligase: K8M09_03140.
  O-Succinyl-L-homoserine => L-Homocysteine. O-Succinyl-L-homoserine + Hydrogen sulfide <=> L-Homocysteine + Succinate (R01288, EC 2.5.1.48, 2.5.1.-). Catalysed by cystathionine gamma-synthase: metB; O-succinylhomoserine sulfhydrylase: K8M09_00845.
  L-Cysteine <=> Pyruvate. L-Cysteine + H2O <=> Hydrogen sulfide + Pyruvate + Ammonia (R00782, EC 4.4.1.13). Catalysed by cysteine-S-conjugate beta-lyase: K8M09_08355.
  3-Sulfino-L-alanine => 3-Sulfinylpyruvate. 3-Sulfino-L-alanine + 2-Oxoglutarate <=> 3-Sulfinylpyruvate + L-Glutamate (R02619, EC 2.6.1.1). Catalysed by aspartate aminotransferase: K8M09_11405, K8M09_16625.
  Mercaptopyruvate => Pyruvate. Mercaptopyruvate + Thioredoxin <=> Hydrogen sulfide + Pyruvate + Thioredoxin disulfide (R03105, EC 2.8.1.2). Catalysed by thiosulfate/3-mercaptopyruvate sulfurtransferase: sseA (K8M09_06980).
  L-Cysteine <=> Mercaptopyruvate. L-Cysteine + 2-Oxoglutarate <=> Mercaptopyruvate + Glutamate (R00896, EC 2.6.1.1). Catalysed by aspartate aminotransferase: K8M09_11405, K8M09_16625.
  L-Cysteate <=> 3-Sulfopyruvate. L-Cysteate + 2-Oxoglutarate <=> 3-Sulfopyruvate + L-Glutamate (R02433, EC 2.6.1.1). Catalysed by aspartate aminotransferase: K8M09_11405, K8M09_16625.
  L-Cystine => Thiocysteine. L-Cystine + H2O <=> Pyruvate + Ammonia + Thiocysteine (R02408, EC 4.4.1.13). Catalysed by cysteine-S-conjugate beta-lyase: K8M09_08355.
  L-Serine => Dehydroalanine. L-Serine <=> Dehydroalanine + H2O (R00590, EC 4.3.1.17). Catalysed by L-serine dehydratase: K8M09_08520.
  O-Phospho-L-serine <=> 3-Phosphonooxypyruvate. O-Phospho-L-serine + 2-Oxoglutarate <=> 3-Phosphonooxypyruvate + L-Glutamate (R04173, EC 2.6.1.52). Catalysed by phosphoserine aminotransferase: K8M09_13400.
  3-Phosphonooxypyruvate <=> 3-Phospho-D-glycerate. 3-Phospho-D-glycerate + NAD+ <=> 3-Phosphonooxypyruvate + NADH + H+ (R01513, EC 1.1.1.95). Catalysed by D-3-phosphoglycerate dehydrogenase / 2-oxoglutarate reductase: serA (K8M09_13395).
  O-Phospho-L-serine => L-Cysteine. O-Phospho-L-serine + Hydrogen sulfide <=> L-Cysteine + Orthophosphate (R07274, EC 2.5.1.47). Catalysed by cysteine synthase: K8M09_06990, cysK.
  (2R)-3-Sulfolactate <=> 3-Sulfopyruvate. (2R)-3-Sulfolactate + NAD+ <=> 3-Sulfopyruvate + NADH + H+ (R07136, EC 1.1.1.37). Catalysed by malate dehydrogenase: mdh (K8M09_15880).

This pathway is Cysteine and methionine metabolism - Shinella zoogloeoides.
KEGG pathway szo00270
Class: Metabolism > Amino acid metabolism

[Modules complete in this genome]
  Cysteine biosynthesis, serine => cysteine (M00021)
  Methionine biosynthesis, aspartate => homoserine => methionine (M00017)
